Lipoprotein biosynthesis (N-acyl transfer) in Gordonia rhizosphera NBRC 16068

Class: Protein modification. Proteins placed by automatic annotation (unreviewed entries).

Member: apolipoprotein N-acyltransferase (EC 2.3.1.269). Genes: lnt (GORHZ_120_00190, K6V4A8)
  N-terminal S-1,2-diacyl-sn-glyceryl-L-cysteinyl-[lipoprotein] + a glycerophospholipid = N-acyl-S-1,2-diacyl-sn-glyceryl-L-cysteinyl-[lipoprotein] + a 2-acyl-sn-glycero-3-phospholipid + H(+) [RHEA:48228]
